Organism: Clostridium neonatale. Proteins placed by automatic annotation (unreviewed entries).

Other members. Genes: glgB (CQ394_18565, A0A2A7MCT5)

Pathway: glycogen biosynthesis (glycan biosynthesis) in Clostridium neonatale.
